Starch and sucrose metabolism - Sediminicola sp. YIK13
KEGG pathway syi00500
Organism: Sediminicola sp. YIK13 (Prokaryotes > Bacteria > Bacteroidota > Sediminicola)
Projected from a reference pathway through KEGG orthologs, so not all of it need apply to this organism.
Class: Metabolism > Carbohydrate metabolism

[Reactions]
  ADP-glucose => Amylose. ADP-glucose + Amylose <=> ADP + Amylose (R02421, EC 2.4.1.21). Catalysed by starch synthase: SB49_13305, SB49_08650.
  Amylose <=> Starch (R02110, EC 2.4.1.18). Catalysed by 1,4-alpha-glucan branching enzyme: SB49_01870, SB49_12800.
  D-Glucose 1-phosphate <=> D-Glucose 6-phosphate (R08639, EC 5.4.2.2). Catalysed by phosphoglucomutase: SB49_05880.
  D-Glucose => D-Glucose 6-phosphate. ATP + D-Glucose <=> ADP + D-Glucose 6-phosphate (R00299, EC 2.7.1.2). Catalysed by glucokinase: SB49_03100.
  alpha,alpha-Trehalose => D-Glucose. alpha,alpha-Trehalose + H2O <=> 2 D-Glucose (R00010, EC 3.2.1.28). Catalysed by alpha,alpha-trehalase: SB49_04160.
  beta-D-Glucose 1-phosphate <=> D-Glucose 6-phosphate (R11310, EC 5.4.2.6). Catalysed by beta-phosphoglucomutase: SB49_09945.
  D-Glucose 6-phosphate <=> D-Fructose 6-phosphate (R00771, EC 5.3.1.9). Catalysed by glucose-6-phosphate isomerase: pgi (SB49_13190).
  UDP-glucose + D-Glucose 6-phosphate => alpha,alpha'-Trehalose 6-phosphate. UDP-glucose + alpha-D-Glucose 6-phosphate <=> UDP + alpha,alpha'-Trehalose 6-phosphate (R02737, EC 2.4.1.15). Catalysed by trehalose 6-phosphate synthase/phosphatase: SB49_05965.
  alpha,alpha'-Trehalose 6-phosphate => alpha,alpha-Trehalose. alpha,alpha'-Trehalose 6-phosphate + H2O <=> alpha,alpha-Trehalose + Orthophosphate (R02778, EC 3.1.3.12). Catalysed by trehalose 6-phosphate synthase/phosphatase: SB49_05965.
  alpha-Maltose 1-phosphate => Amylose. alpha-Maltose 1-phosphate + Amylose(n) <=> Orthophosphate + Amylose(n+2) (R09994, EC 2.4.99.16). Catalysed by starch synthase (maltosyl-transferring): SB49_12790.
  Cellobiose => D-Glucose. Cellobiose + H2O <=> 2 D-Glucose (R00306, EC 3.2.1.21). Catalysed by beta-glucosidase: SB49_03225.
  Cellodextrin => Cellobiose + D-Glucose. Cellodextrin + (n-2) H2O <=> (n-2) D-Glucose + Cellobiose (R02887, EC 3.2.1.21). Catalysed by beta-glucosidase: SB49_03225.
  Starch <=> Dextrin + Maltose (R02112, EC 3.2.1.1). Catalysed by alpha-amylase: SB49_05690.
  Maltose => D-Glucose. Maltose + H2O <=> 2 D-Glucose (R00028, EC 3.2.1.20). Catalysed by alpha-glucosidase: SB49_01875.
  Maltose => D-Glucose + beta-D-Glucose 1-phosphate. Maltose + Orthophosphate <=> D-Glucose + beta-D-Glucose 1-phosphate (R01555, EC 2.4.1.8). Catalysed by maltose phosphorylase: SB49_09940.
  Maltose => alpha-Maltose 1-phosphate. ATP + Maltose <=> ADP + alpha-Maltose 1-phosphate (R09945, EC 2.7.1.175). Catalysed by maltokinase: SB49_12795.
  Dextrin => D-Glucose. Dextrin + H2O <=> D-Glucose + Dextrin (R01791, EC 3.2.1.10). Catalysed by oligo-1,6-glucosidase: SB49_15520.
  Maltodextrin => Maltose. Maltodextrin + H2O <=> Maltose (R11262, EC 3.2.1.1). Catalysed by alpha-amylase: SB49_05690.
  Sucrose => D-Glucose + D-Fructose. Sucrose + H2O <=> D-Fructose + D-Glucose (R00801, EC 3.2.1.10, 3.2.1.20). Catalysed by oligo-1,6-glucosidase: SB49_15520; alpha-glucosidase: SB49_01875.
  D-Fructose => D-Fructose 6-phosphate. ATP + D-Fructose <=> ADP + D-Fructose 6-phosphate (R00760, EC 2.7.1.4). Catalysed by fructokinase: SB49_12995.
  Sucrose => D-Fructose + Amylose. Sucrose + Amylose <=> D-Fructose + Amylose (R01823, EC 2.4.1.4). Catalysed by amylosucrase: SB49_12990.
  Isomaltose => D-Glucose. Isomaltose + H2O <=> alpha-D-Glucose + D-Glucose (R01718, EC 3.2.1.10). Catalysed by oligo-1,6-glucosidase: SB49_15520.
  beta-D-Glucoside => D-Glucose. beta-D-Glucoside + H2O <=> D-Glucose + ROH (R03527, EC 3.2.1.21). Catalysed by beta-glucosidase: SB49_03225.
